Organism: Amborella trichopoda
Source: MapMan bin assignment (PLAZA 5.0)

Protein factor (1):
ATR0580G275

Protein factor (1):
ATR0665G145

Protein factor (1):
ATR0680G011

Protein factor (3):
ATR0804G019, ATR0691G181, ATR0618G381

MapMan bin: RNA processing > pre-mRNA splicing > U2-type-intron-specific major spliceosome > U4/U6 small nuclear ribonucleoprotein particle (snRNP)
Identifier: 16.2.1.3
Parent bin: RNA processing > pre-mRNA splicing > U2-type-intron-specific major spliceosome
Child terms with annotated genes: RNA processing > pre-mRNA splicing > U2-type-intron-specific major spliceosome > U4/U6 small nuclear ribonucleoprotein particle (snRNP) > protein factor (PRPF3) (1); RNA processing > pre-mRNA splicing > U2-type-intron-specific major spliceosome > U4/U6 small nuclear ribonucleoprotein particle (snRNP) > protein factor (PRPF4) (1); RNA processing > pre-mRNA splicing > U2-type-intron-specific major spliceosome > U4/U6 small nuclear ribonucleoprotein particle (snRNP) > protein factor (PRPF31) (1); RNA processing > pre-mRNA splicing > U2-type-intron-specific major spliceosome > U4/U6 small nuclear ribonucleoprotein particle (snRNP) > protein factor (NHP2L1/SNU13) (3)
